1-deoxy-D-xylulose 5-phosphate biosynthesis in Streptomyces actuosus

Class: Metabolic intermediate biosynthesis. Proteins placed by automatic annotation (unreviewed entries).

Sub-pathway: 1-deoxy-D-xylulose 5-phosphate from D-glyceraldehyde 3-phosphate and pyruvate
Step 1 of 1: 1-deoxy-D-xylulose-5-phosphate synthase (EC 2.2.1.7). Genes: dxs (DMT42_29605, A0A2U9P8F3), dxs (DMT42_32495, A0A2U9PCA5)
  D-glyceraldehyde 3-phosphate + pyruvate + H(+) = 1-deoxy-D-xylulose 5-phosphate + CO2 [RHEA:12605]

Not placed at a step:
Other members. Genes: DMT42_14185 (A0A2U9P1J1)
